Organism: Lotus japonicus
Source: MapMan bin assignment (MapMan store resource 543)

Genes assigned to this bin (1):
- lotjagi2g1v0139600

MapMan bin: Cellular respiration > tricarboxylic acid cycle > succinate dehydrogenase complex > components > component SDH6
Identifier: 2.3.6.1.6
Parent bin: Cellular respiration > tricarboxylic acid cycle > succinate dehydrogenase complex > components
